EMBL GEMs Pseudooceanicola nitratireducens DSM 29619: Glutamate metabolism
Organism: Pseudooceanicola nitratireducens DSM 29619
3 reactions and 6 genes.
The model file names no subsystems; reactions are grouped by the subsystem or pathway that their identifiers have in BiGG, VMH, KEGG or MetaCyc, so a group may be only a fragment of its pathway.

- ATP + L-Glutamate + Ammonium => ADP + L-Glutamine + H+ + Phosphate in the cytosol. Glutamine synthetase (EC 6.3.1.2), encoded by HF934_RS11960 [WP_093447682_1] or WP_093447685.1 or glnA [WP_093453397_1].
- 2-Oxoglutarate + L-Glutamine + H+ + NADPH => 2 L-Glutamate + NADP+ in the cytosol. Glutamate synthase (NADPH) (EC 1.4.1.13), encoded by WP_093449319.1 and WP_093449328.1.
- L-Glutamate + H2O + NAD+ => 2-Oxoglutarate + H+ + NADH + Ammonium in the cytosol. Glutamate dehydrogenase  NAD (EC 1.4.1.4), encoded by WP_093447851.1.